Organism: Fusobacterium polymorphum. Proteins placed by automatic annotation (unreviewed entries).

Sub-pathway: 1-deoxy-D-xylulose 5-phosphate from D-glyceraldehyde 3-phosphate and pyruvate
Step 1 of 1: 1-deoxy-D-xylulose-5-phosphate synthase (EC 2.2.1.7). Genes: dxs (CBG50_03315, A0A1Z3CFP1)
  D-glyceraldehyde 3-phosphate + pyruvate + H(+) = 1-deoxy-D-xylulose 5-phosphate + CO2 [RHEA:12605]

Not placed at a step:
Other members. Genes: CBG50_09015 (A0A1Z3CIY9)

Pathway: 1-deoxy-D-xylulose 5-phosphate biosynthesis (metabolic intermediate biosynthesis) in Fusobacterium polymorphum.
